A KEGG organism pathway
Organism: Komagataeibacter xylinus (Prokaryotes > Bacteria > Alphaproteobacteria > Komagataeibacter)
Projected from a reference pathway through KEGG orthologs, so not all of it need apply to this organism.

## Reaction sequence 1 (genes listed for only part of it)
1. GTP => 2,5-Diamino-6-(5-phospho-D-ribosylamino)pyrimidin-4(3H)-one. GTP + 4 H2O <=> Formate + 2,5-Diamino-6-(5-phospho-D-ribosylamino)pyrimidin-4(3H)-one + 2 Orthophosphate (R00425, EC 3.5.4.25). Catalysed by 3,4-dihydroxy 2-butanone 4-phosphate synthase / GTP cyclohydrolase II: H845_3210.
2. 2,5-Diamino-6-(5-phospho-D-ribosylamino)pyrimidin-4(3H)-one => 5-Amino-6-(5'-phosphoribosylamino)uracil. 2,5-Diamino-6-(5-phospho-D-ribosylamino)pyrimidin-4(3H)-one + H2O <=> 5-Amino-6-(5'-phosphoribosylamino)uracil + Ammonia (R03459, EC 3.5.4.26). Catalysed by diaminohydroxyphosphoribosylaminopyrimidine deaminase / 5-amino-6-(5-phosphoribosylamino)uracil reductase: H845_3212.
3. 5-Amino-6-(5'-phosphoribosylamino)uracil => 5-Amino-6-(5'-phospho-D-ribitylamino)uracil. 5-Amino-6-(5'-phospho-D-ribitylamino)uracil + NADP+ <=> 5-Amino-6-(5'-phosphoribosylamino)uracil + NADPH + H+ (R03458, EC 1.1.1.193). Catalysed by diaminohydroxyphosphoribosylaminopyrimidine deaminase / 5-amino-6-(5-phosphoribosylamino)uracil reductase: H845_3212.
4. 5-Amino-6-(5'-phospho-D-ribitylamino)uracil => 5-Amino-6-(1-D-ribitylamino)uracil. Reaction R07280. No gene is listed for this step.
5. New starting compound: D-Ribulose 5-phosphate => L-3,4-Dihydroxybutan-2-one 4-phosphate. D-Ribulose 5-phosphate <=> L-3,4-Dihydroxybutan-2-one 4-phosphate + Formate (R07281, EC 4.1.99.12). Catalysed by 3,4-dihydroxy 2-butanone 4-phosphate synthase / GTP cyclohydrolase II: H845_3210.
6. 5-Amino-6-(1-D-ribitylamino)uracil + L-3,4-Dihydroxybutan-2-one 4-phosphate => 6,7-Dimethyl-8-(D-ribityl)lumazine. 5-Amino-6-(1-D-ribitylamino)uracil + L-3,4-Dihydroxybutan-2-one 4-phosphate <=> 6,7-Dimethyl-8-(D-ribityl)lumazine + 2 H2O + Orthophosphate (R04457, EC 2.5.1.78). Catalysed by 6,7-dimethyl-8-ribityllumazine synthase: H845_3209.
7. 6,7-Dimethyl-8-(D-ribityl)lumazine => Riboflavin. 2 6,7-Dimethyl-8-(D-ribityl)lumazine <=> Riboflavin + 5-Amino-6-(1-D-ribitylamino)uracil (R00066, EC 2.5.1.9). Catalysed by riboflavin synthase: H845_3211.
8. Riboflavin => FMN. ATP + Riboflavin <=> ADP + FMN (R00549, EC 2.7.1.26). Catalysed by riboflavin kinase / FMN adenylyltransferase: H845_2503.
9. FMN => FAD. ATP + FMN <=> Diphosphate + FAD (R00161, EC 2.7.7.2). Catalysed by riboflavin kinase / FMN adenylyltransferase: H845_2503.

## Further reactions
FMN => Riboflavin. FMN + H2O <=> Riboflavin + Orthophosphate (R00548, EC 3.1.3.2). Catalysed by acid phosphatase (class A): H845_190.
FMN => Reduced FMN. Reduced FMN + NAD+ <=> FMN + NADH + H+ (R05705, EC 1.5.1.36). Catalysed by flavin reductase (NADH): H845_1140.
Reduced FMN => Dimethylbenzimidazole. Reduced FMN + Oxygen <=> Dimethylbenzimidazole + D-Erythrose 4-phosphate + H2O (R09083, EC 1.13.11.79). Catalysed by 5,6-dimethylbenzimidazole synthase: H845_259.
Dimethylallyl phosphate + Reduced FMN => Prenylated FMNH2. Dimethylallyl phosphate + Reduced FMN <=> Prenylated FMNH2 + Orthophosphate (R11225, EC 2.5.1.129). Catalysed by flavin prenyltransferase: H845_70.
Riboflavin => Reduced riboflavin. Reduced riboflavin + NAD+ <=> Riboflavin + NADH + H+ (R09750, EC 1.5.1.36). Catalysed by flavin reductase (NADH): H845_1140.
FAD => FADH2. FADH2 + NAD+ <=> FAD + NADH + H+ (R09748, EC 1.5.1.36). Catalysed by flavin reductase (NADH): H845_1140.
Prenol => Dimethylallyl phosphate. Prenol + ATP <=> Dimethylallyl phosphate + ADP (R12897, EC 2.7.1.-). Catalysed by hydroxyethylthiazole kinase: H845_3533, H845_686.

Name of this pathway: Riboflavin metabolism - Komagataeibacter xylinus
KEGG pathway gxl00740
Class: Metabolism > Metabolism of cofactors and vitamins
